Organism: Actinidia chinensis
Source: MapMan bin assignment (PLAZA 5.0)

Genes assigned to this bin (2):
- Actinidia17568
- Actinidia38199

MapMan bin: Multi-process regulation > SnRK1-kinase regulatory system > SnRK1 protein kinase complex > catalytic subunit alpha
Identifier: 27.3.1.1
Parent bin: Multi-process regulation > SnRK1-kinase regulatory system > SnRK1 protein kinase complex
